Riboflavin/FAD biosynthesis in Salmonella enterica sub enterica serovar Typhimurium LT2

Genome GCF_000006945.2 (Gammaproteobacteria); 7 of 12 orthologous groups present.

- ribA, GTP cyclohydrolase II (COG0807; EC 3.5.4.25): STM1711 (NP_460670.1, 196 aa)
  GTP + 4 H2O = 2,5-diamino-6-hydroxy-4-(5-phosphoribosylamino)-pyrimidine + formate + 2 phosphate + 3 H(+)
- RibD1, Diaminohydroxyphosphoribosylaminopyrimidine deaminase (COG0117; EC 3.5.4.26): STM0416 (NP_459411.1, 367 aa)
  2,5-diamino-6-hydroxy-4-(5-phosphoribosylamino)-pyrimidine + H2O + H(+) = 5-amino-6-(5-phospho-D-ribosylamino)uracil + NH4(+)
- RibD2, 5-amino-6-(5-phosphoribosylamino)uracil reductase (COG1985; EC 1.1.1.193): STM0416 (NP_459411.1, 367 aa)
  5-amino-6-(5-phospho-D-ribitylamino)uracil + NADP(+) = 5-amino-6-(5-phospho-D-ribosylamino)uracil + NADPH + H(+)
- RibB, 3,4-dihydroxy-2-butanone 4-phosphate synthase (COG0108; EC 4.1.99.12): STM3195 (NP_462110.1, 217 aa)
  D-ribulose 5-phosphate = (2S)-2-hydroxy-3-oxobutyl phosphate + formate + H(+)
- RibE, 6,7-dimethyl-8-ribityllumazine synthase (COG0054; EC 2.5.1.78): STM0417 (NP_459412.1, 156 aa)
  (2S)-2-hydroxy-3-oxobutyl phosphate + 5-amino-6-(D-ribitylamino)uracil = 6,7-dimethyl-8-(1-D-ribityl)lumazine + phosphate + 2 H2O + H(+)
- RibC, Riboflavin synthase (COG0307; EC 2.5.1.9): STM1426 (NP_460389.1, 213 aa)
  2 6,7-dimethyl-8-(1-D-ribityl)lumazine + H(+) = 5-amino-6-(D-ribitylamino)uracil + riboflavin
- RibF1, FAD synthase (COG0196; EC 2.7.7.2): STM0045 (NP_459050.1, 312 aa)
  FMN + ATP + H(+) = FAD + diphosphate
Not found in this genome: gch3 (COG2429), ArfB (COG1402), RibCA (COG1731), RifK (COG1339), RibL (COG0615)
